Organism: Amborella trichopoda
Source: MapMan bin assignment (PLAZA 5.0)

Genes assigned to this bin (4):
ATR0127G015, ATR0307G026, ATR0307G075, ATR0626G146

MapMan bin: Lipid metabolism > lipid degradation > fatty acid degradation > auxiliary degradation activities > dodecenoyl-CoA isomerase
Identifier: 5.7.3.5.1
Parent bin: Lipid metabolism > lipid degradation > fatty acid degradation > auxiliary degradation activities
